A KEGG organism pathway
Organism: Felis catus (domestic cat) (Eukaryotes > Animals > Mammals > Carnivora)
The steps and any description are KEGG's general ones. This genome's genes are matched to them by orthology.

[Interactions and regulation (reference wiring, genes placed by orthology)]
* RAPGEF4/RAPGEF3 activates the complex of RAP1A/RAP1B + RASSF5.
* The complex of RAP1A/RAP1B + RASSF5 activates the complex of ITGB1 + ITGA4, the complex of ITGAL + ITGB2 and the complex of ITGAM + ITGB2.
* The complex of ITGAL + ITGB2 activates VAV2/VAV3/VAV1.
* The complex of ITGAL + ITGB2 acts indirectly on PTK2B.
* VAV2/VAV3/VAV1 activates RHOA.
* RHOA activates ROCK1/ROCK2.
* ROCK1/ROCK2 activates MYL2 group (MYL2, MYL5, MYL7, MYL9, MYL10, MYL11, 101085247 [MYL12], 101085837 [MYL12]).
* PTK2B acts indirectly on VAV2/VAV3/VAV1.
* VAV2/VAV3/VAV1 activates RAC2, CDC42/101082454 [CDC42] and RAC1.
* JAM3 binds the complex of ITGB2 + ITGAM.
* F11R binds the complex of ITGB2 + ITGAL.
* VCAM1 binds the complex of ITGB1 + ITGA4 and MSN/EZR.
* VCAM1 acts indirectly on PIK3CB group (PIK3CB, PIK3CD, PIK3CA, PIK3R1, PIK3R3, PIK3R2).
* MSN/EZR acts indirectly on ACTG1/ACTB.
* PIK3CB group acts indirectly on RAC1.
* RAC1 activates the complex of CYBB + CYBA + NCF2 + NCF1 + NCF4.
* MSN/EZR binds ICAM1.
* ICAM1 binds the complex of ITGAL + ITGB2.
* ICAM1 activates PLCG1/PLCG2.
* ICAM1 acts indirectly on RHOA.
* RHOA acts indirectly on PTK2, PXN and BCAR1.
* ROCK1/ROCK2 activates MYL2 group by phosphorylation.
* MYL2 group activates ACTG1/ACTB.
* ACTG1/ACTB binds CTNNA3/CTNNA2/CTNNA1.
* CTNNA3/CTNNA2/CTNNA1 binds CTNNB1.
* THY1 binds the complex of ITGAM + ITGB2.
* THY1 inhibits ARHGAP35/ARHGAP5.
* ARHGAP35/ARHGAP5 inhibits RHOA.
* CXCL12 binds CXCR4.
* CXCR4 binds GNAI2/GNAI1/GNAI3.
* CXCR4 acts indirectly on PTK2B.
* GNAI2/GNAI1/GNAI3 activates PIK3CB group.
* PIK3CB group activates ITK/TXK.
* ITK/TXK activates VAV2/VAV3/VAV1.
* JAM2 binds the complex of ITGB1 + ITGA4.
* CD99L2/CD99 binds CD99L2/CD99.
* PECAM1 binds CTNNB1.
* PECAM1 dissociates from PECAM1.
* PRKCA/PRKCB/PRKCG acts indirectly on PTK2, PXN and BCAR1.
* RAP1A/RAP1B inhibits RHOA and SIPA1.
* RAP1A/RAP1B binds AFDN.
* CLDN2 group (CLDN2, CLDN5, CLDN12, CLDN15, CLDN14, CLDN17, CLDN20, CLDN11, CLDN34, CLDN24, CLDN4, CLDN18, CLDN19, CLDN16, CLDN1, CLDN7, CLDN10, CLDN8, CLDN25, CLDN6, CLDN3, CLDN23, OCLN, ESAM, 101095096 [CLDN]) binds CLDN2 group.
* CDH5 binds CTNND1 and CTNNB1.
* CDH5 dissociates from CDH5.

[Genes]
* ACTG1 (100144392): actin, cytoplasmic 2 [K05692]
* PIK3R1 (100271864): phosphatidylinositol 3-kinase regulatory subunit alpha isoform X3 [K02649]
* PLCG2 (101080675): 1-phosphatidylinositol 4,5-bisphosphate phosphodiesterase gamma-2 [K05859; EC 3.1.4.11]
* CLDN2 (101080691): claudin-2 [K06087]
* MSN (101080871): moesin [K05763]
* PXN (101080922): paxillin isoform X2 [K05760]
* CLDN5 (101081005): claudin-5 [K06087]
* CLDN12 (101081208): claudin-12 [K06087]
* ESAM (101081329): endothelial cell-selective adhesion molecule [K06787]
* AFDN (101081386): afadin isoform X1 [K05702]
* RHOH (101081466): rho-related GTP-binding protein RhoH [K07873]
* CLDN15 (101081691): claudin-15 [K06087]
* ITGA4 (101081745): LOW QUALITY PROTEIN: integrin alpha-4 [K06483]
* CLDN14 (101082083): claudin-14 isoform X2 [K06087]
* PRKCG (101082196): protein kinase C gamma type [K19663; EC 2.7.11.13]
* 101082222: tyrosine-protein phosphatase non-receptor type 11 [K07293; EC 3.1.3.48]
* MYL10 (101082365): myosin regulatory light chain 10 isoform X1 [K12756]
* 101082454: cell division control protein 42 homolog [K04393]
* RHOA (101084011): transforming protein RhoA [K04513]
* CLDN17 (101084048): claudin-17 [K06087]
* MMP9 (101084185): matrix metalloproteinase-9 [K01403; EC 3.4.24.35]
* PECAM1 (101084403): platelet endothelial cell adhesion molecule isoform X1 [K06471]
* CDH5 (101084501): cadherin-5 isoform X2 [K06533]
* 101085247: myosin regulatory light chain 12B [K12757]
* RAPGEF3 (101085387): rap guanine nucleotide exchange factor 3 isoform X1 [K08014]
* PTPN11 (101085500): tyrosine-protein phosphatase non-receptor type 11 isoform X1 [K07293; EC 3.1.3.48]
* CLDN20 (101085547): claudin-20 [K06087]
* 101085837: myosin regulatory light polypeptide 9 isoform X2 [K12757]
* ITGAL (101085940): integrin alpha-L isoform X1 [K05718]
* CYBB (101086207): cytochrome b-245 heavy chain [K21421; EC 1.-.-.-]
* VAV2 (101086264): guanine nucleotide exchange factor VAV2 isoform X1 [K05730]
* CTNNA3 (101086346): catenin alpha-3 [K05691]
* PRKCA (101086433): protein kinase C alpha type isoform X1 [K02677; EC 2.7.11.13]
* CLDN11 (101086744): claudin-11 [K06087]
* ITGB2 (101087258): integrin beta-2 [K06464]
* VAV3 (101087417): guanine nucleotide exchange factor VAV3 [K05730]
* CLDN34 (101087556): claudin-34 [K06087]
* CLDN24 (101087918): claudin [K06087]
* ITGAM (101087957): integrin alpha-M isoform X4 [K06461]
* ARHGAP5 (101088248): rho GTPase-activating protein 5 isoform X1 [K13709]
* CTNNA2 (101088568): catenin alpha-2 isoform X1 [K05691]
* NCF2 (101088712): neutrophil cytosol factor 2 isoform X1 [K08010]
* VCAM1 (101088865): vascular cell adhesion protein 1 isoform X1 [K06527]
* PRKCB (101088970): protein kinase C beta type isoform X3 [K19662; EC 2.7.11.13]
* VCL (101089215): vinculin isoform X2 [K05700]
* CTNNA1 (101089324): catenin alpha-1 [K05691]
* ICAM1 (101089421): intercellular adhesion molecule 1 isoform X1 [K06490]
* RASSF5 (101089486): ras association domain-containing protein 5 isoform X1 [K08015]
* OCLN (101089577): occludin [K06088]
* GNAI2 (101089679): guanine nucleotide-binding protein G(i) subunit alpha-2 [K04630]
* ARHGAP35 (101089912): rho GTPase-activating protein 35 [K05732]
* MAPK13 (101091536): mitogen-activated protein kinase 13 isoform X1 [K04441; EC 2.7.11.24]
* PTK2B (101091691): protein-tyrosine kinase 2-beta isoform X2 [K05871; EC 2.7.10.2]
* CYBA (101091745): cytochrome b-245 light chain [K08009]
* PIK3CB (101091892): LOW QUALITY PROTEIN: phosphatidylinositol 4,5-bisphosphate 3-kinase catalytic subunit beta isoform [K00922; EC 2.7.1.153]
* CTNND1 (101091972): LOW QUALITY PROTEIN: catenin delta-1 [K05690]
* EZR (101092519): ezrin isoform X1 [K08007]
* ROCK1 (101092552): rho-associated protein kinase 1 isoform X1 [K04514; EC 2.7.11.39]
* GNAI1 (101092837): guanine nucleotide-binding protein G(i) subunit alpha-1 isoform X1 [K04630]
* PLCG1 (101092925): 1-phosphatidylinositol 4,5-bisphosphate phosphodiesterase gamma-1 isoform X1 [K01116; EC 3.1.4.11]
* RAPGEF4 (101092955): rap guanine nucleotide exchange factor 4 isoform X3 [K04351]
* PIK3R3 (101093286): phosphatidylinositol 3-kinase regulatory subunit gamma isoform X1 [K02649]
* CLDN4 (101093412): claudin-4 [K06087]
* PIK3R2 (101093586): phosphatidylinositol 3-kinase regulatory subunit beta [K02649]
* CLDN18 (101093797): claudin-18 [K06087]
* CLDN19 (101093875): claudin-19 [K06087]
* ACTN4 (101093978): alpha-actinin-4 isoform X1 [K05699]
* PIK3CD (101094274): phosphatidylinositol 4,5-bisphosphate 3-kinase catalytic subunit delta isoform isoform X1 [K00922; EC 2.7.1.153]
* CLDN16 (101094369): LOW QUALITY PROTEIN: claudin-16 [K06087]
* ROCK2 (101094501): rho-associated protein kinase 2 isoform X1 [K17388; EC 2.7.11.39]
* CLDN1 (101094619): claudin-1 [K06087]
* CDC42 (101094772): cell division control protein 42 homolog isoform X1 [K04393]
* VASP (101094805): vasodilator-stimulated phosphoprotein isoform X3 [K06274]
* MYL11 (101094812): myosin regulatory light chain 2, skeletal muscle isoform [K12758]
* RAP1A (101094942): ras-related protein Rap-1A isoform X1 [K04353]
* 101095096: claudin [K06087]
* MYL7 (101095326): myosin regulatory light chain 2, atrial isoform isoform X2 [K12754]
* NCF4 (101095507): neutrophil cytosol factor 4 isoform X1 [K08012]
* TXK (101095739): tyrosine-protein kinase TXK isoform X2 [K08016; EC 2.7.10.2]
* PTK2 (101095952): focal adhesion kinase 1 isoform X1 [K05725; EC 2.7.10.2]
* RAP1B (101095993): LOW QUALITY PROTEIN: ras-related protein Rap-1b [K07836]
* CLDN7 (101096019): claudin-7 [K06087]
* CLDN10 (101096533): claudin-10 isoform X2 [K06087]
* BCAR1 (101096625): breast cancer anti-estrogen resistance protein 1 isoform X3 [K05726]
* RAC2 (101096744): ras-related C3 botulinum toxin substrate 2 isoform X1 [K07860]
* CLDN8 (101096909): claudin-8 [K06087]
* JAM3 (101097016): junctional adhesion molecule C isoform X2 [K06785]
* VAV1 (101097212): proto-oncogene vav isoform X3 [K05730]
* CTNNB1 (101097342): catenin beta-1 isoform X1 [K02105]
* PIK3CA (101097413): phosphatidylinositol 4,5-bisphosphate 3-kinase catalytic subunit alpha isoform [K00922; EC 2.7.1.153]
* CLDN25 (101097513): putative claudin-25 [K06087]
* MYL9 (101097882): myosin regulatory light polypeptide 9 isoform X1 [K12755]
* ACTN1 (101097986): alpha-actinin-1 isoform X6 [K05699]
* THY1 (101098005): thy-1 membrane glycoprotein [K06514]
* CD99L2 (101098447): CD99 antigen-like protein 2 isoform X1 [K06520]
* ACTB (101098507): actin, cytoplasmic 1 [K05692]
* MMP2 (101098838): 72 kDa type IV collagenase [K01398; EC 3.4.24.24]
* NCF1 (101098840): neutrophil cytosol factor 1 isoform X1 [K08011]
* SIPA1 (101099149): signal-induced proliferation-associated protein 1 isoform X4 [K08013]
* GNAI3 (101100320): guanine nucleotide-binding protein G(k) subunit alpha [K04630]
* CLDN6 (101100433): claudin-6 isoform X3 [K06087]
* ITK (101100785): tyrosine-protein kinase ITK/TSK [K07363; EC 2.7.10.2]
* JAM2 (101100907): junctional adhesion molecule B isoform X1 [K06735]
* MAPK14 (101101135): mitogen-activated protein kinase 14 isoform X1 [K04441; EC 2.7.11.24]
* MYL2 (101101169): myosin regulatory light chain 2, ventricular/cardiac muscle isoform [K10351]
* RAC1 (101101277): ras-related C3 botulinum toxin substrate 1 isoform X1 [K04392]
* CD99 (102902569): CD99 antigen isoform X1 [K06520]
* MAPK11 (105260786): mitogen-activated protein kinase 11 isoform X1 [K04441; EC 2.7.11.24]
* CLDN3 (105261291): claudin-3 [K06087]
* MAPK12 (111556320): mitogen-activated protein kinase 12 [K04441; EC 2.7.11.24]
* CLDN23 (111560101): claudin-23 [K06087]
* CXCR4 (493676): C-X-C chemokine receptor type 4 [K04189]
* CXCL12 (493806): stromal cell-derived factor 1 precursor [K10031]
* MYL5 (493974): myosin light chain 5 [K12753]
* F11R (653015): junctional adhesion molecule A precursor [K06089]
* ITGB1 (751821): integrin beta-1 precursor [K05719]

[Compounds on the reference map, across all species]
Hydrogen peroxide; Calcium cation; 3',5'-Cyclic AMP; 1-Phosphatidyl-D-myo-inositol 4,5-bisphosphate

The pathway described above: Leukocyte transendothelial migration - Felis catus (domestic cat)
KEGG pathway fca04670
Class: Organismal Systems > Immune system

Leukocyte migaration from the blood into tissues is vital for immune surveillance and inflammation. During this diapedesis of leukocytes, the leukocytes bind to endothelial cell adhesion molecules (CAM) and then migrate across the vascular endothelium. A leukocyte adherent to CAMs on the endothelial cells moves forward by leading-edge protrusion and retraction of its tail. In this process, alphaL /beta2 integrin activates through Vav1, RhoA, which subsequently activates the kinase p160ROCK. ROCK activation leads to MLC phosphorylation, resulting in retraction of the actin cytoskeleton. Moreover, Leukocytes activate endothelial cell signals that stimulate endothelial cell retraction during localized dissociation of the endothelial cell junctions. ICAM-1-mediated signals activate an endothelial cell calcium flux and PKC, which are required for ICAM-1 dependent leukocyte migration. VCAM-1 is involved in the opening of the "endothelial passage" through which leukocytes can extravasate. In this regard, VCAM-1 ligation induces NADPH oxidase activation and the production of reactive oxygen species (ROS) in a Rac-mediated manner, with subsequent activation of matrix metallopoteinases and loss of VE-cadherin-mediated adhesion.

[Related pathways]
* Cell adhesion molecules; Regulation of actin cytoskeleton

[References]
* van Buul JD and Hordijk PL. Signaling in leukocyte transendothelial migration. Arterioscler Thromb Vasc Biol 24:824-33 (2004) doi:10.1161/01.ATV.0000122854.76267.5c
* Wittchen ES et al. Trading spaces: Rap, Rac, and Rho as architects of transendothelial migration. Curr Opin Hematol 12:14-21 (2005) doi:10.1097/01.moh.0000147892.83713.a7
* Barreiro O et al. Interactive protrusive structures during leukocyte adhesion and transendothelial migration. Front Biosci 9:1849-63 (2004) doi:10.2741/1285
* Cook-Mills JM and Deem TL. Active participation of endothelial cells in inflammation. J Leukoc Biol 77:487-95 (2005) doi:10.1189/jlb.0904554
* Imhof BA and Aurrand-Lions M. Adhesion mechanisms regulating the migration of monocytes. Nat Rev Immunol 4:432-44 (2004) doi:10.1038/nri1375
* Deem TL and Cook-Mills JM. Vascular cell adhesion molecule 1 (VCAM-1) activation of endothelial cell matrix metalloproteinases: role of reactive oxygen species. Blood 104:2385-93 (2004) doi:10.1182/blood-2004-02-0665
* Etienne-Manneville S et al. ICAM-1-coupled cytoskeletal rearrangements and transendothelial lymphocyte migration involve intracellular calcium signaling in brain endothelial cell lines. J Immunol 165:3375-83 (2000) doi:10.4049/jimmunol.165.6.3375
* Chavakis T et al. Leukocyte trans-endothelial migration: JAMs add new pieces to the puzzle. Thromb Haemost 89:13-7 (2003) doi:10.1055/s-0037-1613537
* Berg LJ et al. Tec family kinases in T lymphocyte development and function. Annu Rev Immunol 23:549-600 (2005) doi:10.1146/annurev.immunol.22.012703.104743
